Mismatch repair - Sphingosinithalassobacter sp. LHW66-3
KEGG pathway splw03430
Organism: Sphingosinithalassobacter sp. LHW66-3 (Prokaryotes > Bacteria > Alphaproteobacteria > Sphingosinithalassobacter)
The steps and any description are KEGG's general ones. This genome's genes are matched to them by orthology.
Only part of this genome's gene assignments is listed here.
Class: Genetic Information Processing > Replication and repair

Genes
- dnaN (ACQ450_12485): DNA polymerase III subunit beta [K02338; EC 2.7.7.7]
